L-valine biosynthesis in Pseudokineococcus marinus

Class: Amino-acid biosynthesis. Proteins placed by automatic annotation (unreviewed entries).

Sub-pathway: L-valine from pyruvate
Step 1 of 4: acetolactate synthase (EC 2.2.1.6). Genes: HLB09_07295 (A0A849BI92), ilvN (HLB09_07290, A0A849BZJ2)
  2 pyruvate + H(+) = (2S)-2-acetolactate + CO2 [RHEA:25249]
Step 2 of 4: ketol-acid reductoisomerase (NADP(+)) (EC 1.1.1.86); ketol-acid reductoisomerase [NAD(P)(+)] (EC 1.1.1.383). Genes: ilvC (HLB09_07285, A0A849BPE2)
  (2R)-2,3-dihydroxy-3-methylbutanoate + NADP(+) = (2S)-2-acetolactate + NADPH + H(+) [RHEA:22068]
  (2R,3R)-2,3-dihydroxy-3-methylpentanoate + NADP(+) = (S)-2-ethyl-2-hydroxy-3-oxobutanoate + NADPH + H(+) [RHEA:13493]
Step 3 of 4: dihydroxy-acid dehydratase (EC 4.2.1.9). Genes: ilvD (HLB09_14230, A0A849BTF3)
  (2R)-2,3-dihydroxy-3-methylbutanoate = 3-methyl-2-oxobutanoate + H2O [RHEA:24809]
  (2R,3R)-2,3-dihydroxy-3-methylpentanoate = (S)-3-methyl-2-oxopentanoate + H2O [RHEA:27694]
Step 4 of 4: branched-chain-amino-acid transaminase (EC 2.6.1.42). Genes: HLB09_06610 (A0A849BZ42)
  L-isoleucine + 2-oxoglutarate = (S)-3-methyl-2-oxopentanoate + L-glutamate [RHEA:24801]
  L-valine + 2-oxoglutarate = 3-methyl-2-oxobutanoate + L-glutamate [RHEA:24813]
  L-leucine + 2-oxoglutarate = 4-methyl-2-oxopentanoate + L-glutamate [RHEA:18321]
